Organism: Thiocapsa rosea. Proteins placed by automatic annotation (unreviewed entries).

Member: glucose-1-phosphate adenylyltransferase (EC 2.7.7.27). Genes: glgC (BDD21_1296, A0A495V3E9), glgC (BDD21_3201, A0A495V8U5)
  alpha-D-glucose 1-phosphate + ATP + H(+) = ADP-alpha-D-glucose + diphosphate [RHEA:12120]
Member: starch synthase (EC 2.4.1.21). Genes: glgA (BDD21_2138, A0A495V5Y7), glgA (BDD21_4453, A0A495VC43), glgA (BDD21_5293, A0A495VEC7)
  [(1->4)-alpha-D-glucosyl](n) + ADP-alpha-D-glucose = [(1->4)-alpha-D-glucosyl](n+1) + ADP + H(+) [RHEA:18189]
Other members. Genes: glgB (BDD21_1295, A0A495V3F8)

Pathway: glycogen biosynthesis (glycan biosynthesis) in Thiocapsa rosea.
